A KEGG organism pathway
Organism: Spongiibacter sp. IMCC21906 (Prokaryotes > Bacteria > other Gammaproteobacteria > Spongiibacter)
Genes are placed on KEGG's reference pathway by orthology. The organism may not use every step.

## Reaction sequence 1
Step 1: L-Serine <=> O-Acetyl-L-serine. L-Serine + Acetyl-CoA <=> O-Acetyl-L-serine + CoA (R00586, EC 2.3.1.30). Catalysed by serine O-acetyltransferase: IMCC21906_02846, IMCC21906_03223.
Step 2: O-Acetyl-L-serine + Hydrogen sulfide => L-Cysteine. O-Acetyl-L-serine + Hydrogen sulfide <=> L-Cysteine + Acetate (R00897, EC 2.5.1.47). Catalysed by cysteine synthase: IMCC21906_01469, IMCC21906_02078.

## Reaction sequence 2 (genes listed for only part of it)
Step 1: L-Methionine => S-Adenosyl-L-methionine. Orthophosphate + Diphosphate + S-Adenosyl-L-methionine <=> ATP + L-Methionine + H2O (R00177, EC 2.5.1.6). Catalysed by S-adenosylmethionine synthetase: IMCC21906_00762.
Step 2: S-Adenosyl-L-methionine => S-Adenosylmethioninamine. S-Adenosyl-L-methionine + H+ <=> S-Adenosylmethioninamine + CO2 (R00178, EC 4.1.1.50). Catalysed by S-adenosylmethionine decarboxylase: IMCC21906_01510.
Step 3: S-Adenosylmethioninamine => 5'-Methylthioadenosine. S-Adenosylmethioninamine + Putrescine <=> 5'-Methylthioadenosine + Spermidine (R01920, EC 2.5.1.16). Catalysed by spermidine synthase: IMCC21906_01509.
Step 4: 5'-Methylthioadenosine => 5-Methylthio-D-ribose. Reaction R01401. No gene is listed for this step.
Step 5: 5-Methylthio-D-ribose => S-Methyl-5-thio-D-ribose 1-phosphate. Reaction R04143. No gene is listed for this step.
Alternative to steps 4-5: 5'-Methylthioadenosine => S-Methyl-5-thio-D-ribose 1-phosphate. 5'-Methylthioadenosine + Orthophosphate <=> Adenine + S-Methyl-5-thio-D-ribose 1-phosphate (R01402, EC 2.4.2.28). Catalysed by purine-nucleoside/S-methyl-5'-thioadenosine phosphorylase / adenosine deaminase: IMCC21906_01303.
Step 6: S-Methyl-5-thio-D-ribose 1-phosphate <=> S-Methyl-5-thio-D-ribulose 1-phosphate (R04420, EC 5.3.1.23). Catalysed by methylthioribose-1-phosphate isomerase: IMCC21906_01464.
Step 7: S-Methyl-5-thio-D-ribulose 1-phosphate => 2,3-Diketo-5-methylthiopentyl-1-phosphate. S-Methyl-5-thio-D-ribulose 1-phosphate <=> 2,3-Diketo-5-methylthiopentyl-1-phosphate + H2O (R07392, EC 4.2.1.109). Catalysed by methylthioribulose-1-phosphate dehydratase: IMCC21906_01463.
Step 8: 2,3-Diketo-5-methylthiopentyl-1-phosphate => 2-Hydroxy-3-keto-5-methylthiopentenyl-1-phosphate. Reaction R07393. No gene is listed for this step.
Step 9: 2-Hydroxy-3-keto-5-methylthiopentenyl-1-phosphate => 1,2-Dihydroxy-5-(methylthio)pent-1-en-3-one. Reaction R07394. No gene is listed for this step.
Alternative to steps 8-9: 2,3-Diketo-5-methylthiopentyl-1-phosphate => 1,2-Dihydroxy-5-(methylthio)pent-1-en-3-one. 2,3-Diketo-5-methylthiopentyl-1-phosphate + H2O <=> 1,2-Dihydroxy-5-(methylthio)pent-1-en-3-one + Orthophosphate (R07395, EC 3.1.3.77). Catalysed by enolase-phosphatase E1: IMCC21906_01461.
Step 10: 1,2-Dihydroxy-5-(methylthio)pent-1-en-3-one => 4-Methylthio-2-oxobutanoic acid. 1,2-Dihydroxy-5-(methylthio)pent-1-en-3-one + Oxygen <=> 4-Methylthio-2-oxobutanoic acid + Formate (R07364, EC 1.13.11.54). Catalysed by 1,2-dihydroxy-3-keto-5-methylthiopentene dioxygenase: IMCC21906_01462.
Step 11: 4-Methylthio-2-oxobutanoic acid => L-Methionine. Reaction R07396 or R12507. No gene is listed for this step.

## Reaction sequence 3 (genes listed for only part of it)
Step 1: L-Aspartate => 4-Phospho-L-aspartate. ATP + L-Aspartate <=> ADP + 4-Phospho-L-aspartate (R00480, EC 2.7.2.4). Catalysed by aspartate kinase: IMCC21906_02435, IMCC21906_00509.
Step 2: 4-Phospho-L-aspartate => L-Aspartate 4-semialdehyde. L-Aspartate 4-semialdehyde + Orthophosphate + NADP+ <=> 4-Phospho-L-aspartate + NADPH + H+ (R02291, EC 1.2.1.11). Catalysed by aspartate-semialdehyde dehydrogenase: IMCC21906_02305.
Step 3: L-Aspartate 4-semialdehyde <=> L-Homoserine. L-Homoserine + NAD+ <=> L-Aspartate 4-semialdehyde + NADH + H+ (R01773, EC 1.1.1.3). Catalysed by homoserine dehydrogenase: IMCC21906_01867. Alternatively: L-Homoserine + NADP+ <=> L-Aspartate 4-semialdehyde + NADPH + H+ (R01775, EC 1.1.1.3). Catalysed by homoserine dehydrogenase: IMCC21906_01867.
Step 4: L-Homoserine <=> O-Succinyl-L-homoserine. Succinyl-CoA + L-Homoserine <=> CoA + O-Succinyl-L-homoserine (R01777, EC 2.3.1.46). Catalysed by homoserine O-acetyltransferase/O-succinyltransferase: IMCC21906_00247.
Step 5: O-Succinyl-L-homoserine => L-Cystathionine. Reaction R03260. No gene is listed for this step.
Step 6: From the product of step 3: L-Homoserine => O-Phospho-L-homoserine. Reaction R01771. No gene is listed for this step.
Step 7: O-Phospho-L-homoserine => L-Cystathionine. Reaction R13363. No gene is listed for this step.
Step 8: L-Cystathionine => L-Homocysteine. Reaction R01286. No gene is listed for this step.
Step 9: L-Homocysteine => L-Methionine. 5-Methyltetrahydrofolate + L-Homocysteine <=> Tetrahydrofolate + L-Methionine (R00946, EC 2.1.1.13). Catalysed by 5-methyltetrahydrofolate--homocysteine methyltransferase: IMCC21906_02125.

## Reaction sequence 4 (genes listed for only part of it)
Step 1: L-Methionine => S-Adenosyl-L-methionine. Reaction R00177 (IMCC21906_00762), as in step 1 of reaction sequence 2.
Step 2: S-Adenosyl-L-methionine => S-Adenosyl-L-homocysteine. S-Adenosyl-L-methionine + DNA cytosine <=> S-Adenosyl-L-homocysteine + 5-Methylcytosine in DNA (R04858, EC 2.1.1.37). Catalysed by DNA (cytosine-5)-methyltransferase 1: IMCC21906_01118.
Step 3: S-Adenosyl-L-homocysteine => L-Homocysteine. S-Adenosyl-L-homocysteine + H2O <=> Adenosine + L-Homocysteine (R00192, EC 3.13.2.1). Catalysed by adenosylhomocysteinase: IMCC21906_00761.
Step 4: L-Serine + L-Homocysteine => L-Cystathionine. Reaction R01290. No gene is listed for this step.

## Further reactions
5'-Methylthioadenosine => 5'-S-Methyl-5'-thioinosine. 5'-Methylthioadenosine + H2O <=> 5'-S-Methyl-5'-thioinosine + Ammonia (R09660, EC 3.5.4.31). Catalysed by 5-methylthioadenosine/S-adenosylhomocysteine deaminase: IMCC21906_02403.
5'-S-Methyl-5'-thioinosine => S-Methyl-5-thio-D-ribose 1-phosphate. 5'-S-Methyl-5'-thioinosine + Orthophosphate <=> Hypoxanthine + S-Methyl-5-thio-D-ribose 1-phosphate (R09668, EC 2.4.2.44). Catalysed by 5'-methylthioinosine phosphorylase: IMCC21906_02058.
1,2-Dihydroxy-5-(methylthio)pent-1-en-3-one => 3-(Methylthio)propanoate. 1,2-Dihydroxy-5-(methylthio)pent-1-en-3-one + Oxygen <=> 3-(Methylthio)propanoate + Formate + CO (R07363, EC 1.13.11.53). Catalysed by 1,2-dihydroxy-3-keto-5-methylthiopentene dioxygenase: IMCC21906_01462.
S-Inosyl-L-homocysteine => S-Adenosyl-L-homocysteine. S-Adenosyl-L-homocysteine + H2O <=> S-Inosyl-L-homocysteine + Ammonia (R00193, EC 3.5.4.28). Catalysed by 5-methylthioadenosine/S-adenosylhomocysteine deaminase: IMCC21906_02403.
L-Homoserine => O-Acetyl-L-homoserine. Acetyl-CoA + L-Homoserine <=> CoA + O-Acetyl-L-homoserine (R01776, EC 2.3.1.31). Catalysed by homoserine O-acetyltransferase/O-succinyltransferase: IMCC21906_00247.
2-Oxobutanoate <=> (S)-2-Aminobutanoate. (S)-2-Aminobutanoate + 2-Oxoglutarate <=> 2-Oxobutanoate + L-Glutamate (R10991, EC 2.6.1.42). Catalysed by branched-chain amino acid aminotransferase: IMCC21906_00277.
(S)-2-Aminobutanoate => gamma-L-Glutamyl-L-2-aminobutyrate. ATP + L-Glutamate + (S)-2-Aminobutanoate <=> ADP + Orthophosphate + gamma-L-Glutamyl-L-2-aminobutyrate (R10993, EC 6.3.2.2). Catalysed by glutamate---cysteine ligase: IMCC21906_00563.
gamma-L-Glutamyl-L-2-aminobutyrate => Ophthalmate. ATP + gamma-L-Glutamyl-L-2-aminobutyrate + Glycine <=> ADP + Orthophosphate + Ophthalmate (R10994, EC 6.3.2.3). Catalysed by glutathione synthase: IMCC21906_00237.
O-Succinyl-L-homoserine => L-Homocysteine. O-Succinyl-L-homoserine + Hydrogen sulfide <=> L-Homocysteine + Succinate (R01288, EC 2.5.1.-). Catalysed by O-succinylhomoserine sulfhydrylase: IMCC21906_02293.
Mercaptopyruvate => Pyruvate. Mercaptopyruvate + Thioredoxin <=> Hydrogen sulfide + Pyruvate + Thioredoxin disulfide (R03105, EC 2.8.1.2). Catalysed by thiosulfate/3-mercaptopyruvate sulfurtransferase: IMCC21906_03085.
D-Cysteine => Pyruvate. D-Cysteine + H2O <=> Hydrogen sulfide + Ammonia + Pyruvate (R01874, EC 4.4.1.15). Catalysed by D-cysteine desulfhydrase: IMCC21906_01972.
O-Phospho-L-serine <=> 3-Phosphonooxypyruvate. O-Phospho-L-serine + 2-Oxoglutarate <=> 3-Phosphonooxypyruvate + L-Glutamate (R04173, EC 2.6.1.52). Catalysed by phosphoserine aminotransferase: IMCC21906_02401.
3-Phosphonooxypyruvate <=> 3-Phospho-D-glycerate. 3-Phospho-D-glycerate + NAD+ <=> 3-Phosphonooxypyruvate + NADH + H+ (R01513, EC 1.1.1.95). Catalysed by D-3-phosphoglycerate dehydrogenase / 2-oxoglutarate reductase: IMCC21906_02136, IMCC21906_00775.
O-Phospho-L-serine => L-Cysteine. O-Phospho-L-serine + Hydrogen sulfide <=> L-Cysteine + Orthophosphate (R07274, EC 2.5.1.47). Catalysed by cysteine synthase: IMCC21906_01469, IMCC21906_02078.
O-Acetyl-L-serine => S-Sulfo-L-cysteine. O-Acetyl-L-serine + Thiosulfate <=> S-Sulfo-L-cysteine + Acetate (R03132, EC 2.5.1.144). Catalysed by S-sulfo-L-cysteine synthase (O-acetyl-L-serine-dependent): IMCC21906_01838.
(2R)-3-Sulfolactate <=> 3-Sulfopyruvate. (2R)-3-Sulfolactate + NAD+ <=> 3-Sulfopyruvate + NADH + H+ (R07136, EC 1.1.1.37). Catalysed by malate dehydrogenase: IMCC21906_02339.

## Compounds on the reference map, across all species
S-Adenosyl-L-methionine; S-Adenosyl-L-homocysteine; Pyruvate; L-Alanine; L-Aspartate; Glutathione; Sulfate; L-Serine; L-Methionine; Sulfite; L-Cysteine; 2-Oxobutanoate; L-Homocysteine; 5'-Methylthioadenosine; 3-Phospho-D-glycerate; L-Homoserine; Hydrogen sulfide; Methanethiol; L-Aspartate 4-semialdehyde; L-Cystine; L-Cysteate; 3-Sulfino-L-alanine; D-Cysteine; Mercaptopyruvate; O-Acetyl-L-serine; O-Phospho-L-serine; O-Acetyl-L-homoserine; O-Succinyl-L-homoserine; S-Adenosylmethioninamine; 4-Methylthio-2-oxobutanoic acid; 1-Aminocyclopropane-1-carboxylate; L-Homocystine; Thiocysteine; Dehydroalanine; L-Cystathionine; (S)-2-Aminobutanoate; L-Methionine S-oxide; 4-Phospho-L-aspartate; 5-Methylthio-D-ribose; N-Formylmethionine; 3-Phosphonooxypyruvate; S-Inosyl-L-homocysteine; S-Ribosyl-L-homocysteine; S-Methyl-5-thio-D-ribose 1-phosphate; S-Methyl-5-thio-D-ribulose 1-phosphate; Nicotianamine; Aminoacyl-L-methionine; S-Glutathionyl-L-cysteine; 3-Sulfinylpyruvate; 3-Sulfopyruvate; 3-Mercaptolactate; S-Sulfo-L-cysteine; Ethylene; 3-(Methylthio)propanoate; Sulfur dioxide; 1-Deoxy-D-xylulose 5-phosphate; HSO3-; (S)-3-Sulfolactate; (2R)-3-Sulfolactate; 1,2-Dihydroxy-5-(methylthio)pent-1-en-3-one; 2,3-Diketo-5-methylthiopentyl-1-phosphate; 2-Hydroxy-3-keto-5-methylthiopentenyl-1-phosphate; N-Acyl-L-homoserine lactone; 5'-S-Methyl-5'-thioinosine; gamma-L-Glutamyl-L-2-aminobutyrate; Ophthalmate; S-Methyl-1-thio-D-xylulose 5-phosphate

The pathway described above: Cysteine and methionine metabolism - Spongiibacter sp. IMCC21906
KEGG pathway spoi00270
Class: Metabolism > Amino acid metabolism

Cysteine and methionine are sulfur-containing amino acids. Cysteine is synthesized from serine through different pathways in different organism groups. In bacteria and plants, cysteine is converted from serine (via acetylserine) by transfer of hydrogen sulfide. In animals, methionine-derived homocysteine is used as sulfur source and its condensation product with serine (cystathionine) is converted to cysteine. Cysteine is metabolized to pyruvate in multiple routes. Methionine is an essential amino acid, which animals cannot synthesize. In bacteria and plants, methionine is synthesized from aspartate. S-Adenosylmethionine (SAM), synthesized from methionine and ATP, is a methyl group donor in many important transfer reactions including DNA methylation for regulation of gene expression. SAM may also be used to regenerate methionine in the methionine salvage pathway.

## Modules complete in this genome
Cysteine biosynthesis, serine => cysteine (M00021)

## Related pathways
Glycolysis / Gluconeogenesis; Alanine, aspartate and glutamate metabolism; Glycine, serine and threonine metabolism; Valine, leucine and isoleucine biosynthesis; Taurine and hypotaurine metabolism; Glutathione metabolism; Pyruvate metabolism; Propanoate metabolism; Pantothenate and CoA biosynthesis; Terpenoid backbone biosynthesis; Sulfur metabolism
